Xylan degradation in Pseudoxanthomonas suwonensis 11-1

Class: Glycan degradation. Proteins placed by automatic annotation (unreviewed entries).

Other members. Genes: Psesu_1618 (E6WTG4)
